A KEGG organism pathway
Organism: Leclercia sp. W17 (Prokaryotes > Bacteria > Enterobacteria > Leclercia)
Projected from a reference pathway through KEGG orthologs, so not all of it need apply to this organism.

[Reactions]
* L-Selenocysteine => L-Alanine + Hydrogen selenide. L-Selenocysteine + Reduced acceptor <=> Hydrogen selenide + L-Alanine + Acceptor (R03599, EC 4.4.1.16). Catalysed by cysteine desulfurase / selenocysteine lyase: DVA44_13910.
* Hydrogen selenide => Selenophosphoric acid. ATP + Hydrogen selenide + H2O <=> AMP + Selenophosphoric acid + Orthophosphate (R03595, EC 2.7.9.3). Catalysed by selenide, water dikinase: DVA44_14310.
* L-Seryl-tRNA(Sec) + Selenophosphoric acid => L-Selenocysteinyl-tRNA(Sec). L-Seryl-tRNA(Sec) + Selenophosphoric acid <=> L-Selenocysteinyl-tRNA(Sec) + Orthophosphate (R08219, EC 2.9.1.1). Catalysed by L-seryl-tRNA(Ser) seleniumtransferase: DVA44_00655, DVA44_21390.
* Selenate => Adenylyl selenate. ATP + Selenate <=> Diphosphate + Adenylyl selenate (R04929, EC 2.7.7.4). Catalysed by sulfate adenylyltransferase subunit 1: DVA44_04820; sulfate adenylyltransferase subunit 2: DVA44_04815.
* L-Selenocysteine => L-Selenocystathionine. O-Phosphorylhomoserine + L-Selenocysteine <=> L-Selenocystathionine + Orthophosphate (R04944, EC 2.5.1.48). Catalysed by cystathionine gamma-synthase: DVA44_23065.
* L-Selenocystathionine => Selenohomocysteine. L-Selenocystathionine + H2O <=> Selenohomocysteine + Ammonia + Pyruvate (R04941, EC 4.4.1.13). Catalysed by cysteine-S-conjugate beta-lyase: DVA44_03615; cysteine-S-conjugate beta-lyase: DVA44_13515.
* Selenohomocysteine => L-Selenomethionine. Selenohomocysteine + 5-Methyltetrahydropteroyltri-L-glutamate <=> L-Selenomethionine + Tetrahydropteroyltri-L-glutamate (R09365, EC 2.1.1.13, 2.1.1.14). Catalysed by 5-methyltetrahydrofolate--homocysteine methyltransferase: DVA44_22480; 5-methyltetrahydropteroyltriglutamate--homocysteine methyltransferase: DVA44_11335, DVA44_22645.
* L-Selenomethionine => Selenomethionyl-tRNA(Met). ATP + L-Selenomethionine + tRNA(Met) <=> AMP + Diphosphate + Selenomethionyl-tRNA(Met) (R04773, EC 6.1.1.10). Catalysed by methionyl-tRNA synthetase: DVA44_07625.
* L-Selenocysteine => L-Selenocystathionine. O-Succinyl-L-homoserine + L-Selenocysteine <=> L-Selenocystathionine + Succinate (R04946, EC 2.5.1.48). Catalysed by cystathionine gamma-synthase: DVA44_23065.
* Selenite => Hydrogen selenide. Hydrogen selenide + 3 NADP+ + 3 H2O <=> Selenite + 3 NADPH + 5 H+ (R03596, EC 1.8.1.9). Catalysed by thioredoxin reductase (NADPH): DVA44_16120.
* Methylselenic acid => Methaneselenol. 2 NADPH + 2 H+ + Methylselenic acid <=> 2 NADP+ + 2 H2O + Methaneselenol (R09372, EC 1.8.1.9). Catalysed by thioredoxin reductase (NADPH): DVA44_16120.

[Compounds on the reference map, across all species]
Protein; L-Alanine; Hydrogen selenide; Dimethyl selenide; Selenophosphoric acid; L-Selenomethionine; Selenomethionyl-tRNA(Met); Selenite; Adenylyl selenate; L-Selenocysteine; Se-Methyl-L-selenocysteine; Se-Methylselenomethionine; gamma-Glutamyl-Se-methylselenocysteine; Selenate; Selenohomocysteine; L-Selenocystathionine; Methaneselenol; L-Seryl-tRNA(Sec); L-Selenocysteinyl-tRNA(Sec); O-Phosphoseryl-tRNA(Sec); Selenodiglutathione; Glutathioselenol; Trimethylselenonium; 1-Methylseleno-N-acetyl-D-galactosamine; Methylselenic acid; Methylselenopyruvate; Methylselenocysteine Se-oxide

Name of this pathway: Selenocompound metabolism - Leclercia sp. W17
KEGG pathway lee00450
Class: Metabolism > Metabolism of other amino acids
